EMBL GEMs Lacimicrobium alkaliphilum YelD216: Glycerophospholipid metabolism (part 2 of 2)
Organism: Lacimicrobium alkaliphilum YelD216
187 reactions and 20 genes.
The model file names no subsystems; reactions are grouped by the subsystem or pathway that their identifiers have in BiGG, VMH, KEGG or MetaCyc, so a group may be only a fragment of its pathway.

reaction | equation | compartment | EC | gene rule | PMID
Lysophospholipase L2 (2-acylglycerophosphoethanolamine, n-C12:0) | 2-Acyl-sn-glycero-3-phosphoethanolamine (n-C12:0) + H2O -> Dodecanoate (n-C12:0) + Sn-Glycero-3-phosphoethanolamine + H+ | cytosol | - | WP_062483293.1 | -
Glycerophosphodiester phosphodiesterase (Glycerophosphoethanolamine) | Sn-Glycero-3-phosphoethanolamine + H2O -> Ethanolamine + Glycerol 3-phosphate + H+ | cytosol | 3.1.4.46 | WP_062476301.1 or WP_062483310.1 or WP_082633161.1 | -
Lysophospholipase L2 (2-acylglycerophosphoethanolamine, n-C14:0) | 2-Acyl-sn-glycero-3-phosphoethanolamine (n-C14:0) + H2O -> Sn-Glycero-3-phosphoethanolamine + H+ + Tetradecanoate (n-C14:0) | cytosol | - | WP_062483293.1 | -
Lysophospholipase L2 (2-acylglycerophosphoethanolamine, n-C14:1) | 2-Acyl-sn-glycero-3-phosphoethanolamine (n-C14:1) + H2O -> Sn-Glycero-3-phosphoethanolamine + H+ + Tetradecenoate (n-C14:1) | cytosol | - | WP_062483293.1 | -
Lysophospholipase L2 (2-acylglycerophosphoethanolamine, n-C16:0) | 2-Acyl-sn-glycero-3-phosphoethanolamine (n-C16:0) + H2O -> Sn-Glycero-3-phosphoethanolamine + H+ + Hexadecanoate (n-C16:0) | cytosol | 3.1.1.5 | WP_062483293.1 | -
Lysophospholipase L2 (2-acylglycerophosphoethanolamine, n-C16:1) | 2-Acyl-sn-glycero-3-phosphoethanolamine (n-C16:1) + H2O -> Sn-Glycero-3-phosphoethanolamine + H+ + Hexadecenoate (n-C16:1) | cytosol | - | WP_062483293.1 | -
Lysophospholipase L2 (2-acylglycerophosphoethanolamine, n-C18:0) | 2-Acyl-sn-glycero-3-phosphoethanolamine (n-C18:0) + H2O -> Sn-Glycero-3-phosphoethanolamine + H+ + Octadecanoate (n-C18:0) | cytosol | 3.1.1.5 | WP_062483293.1 | -
Lysophospholipase L2 (2-acylglycerophosphoethanolamine, n-C18:1) | 2-Acyl-sn-glycero-3-phosphoethanolamine (n-C18:1) + H2O -> Sn-Glycero-3-phosphoethanolamine + H+ + Octadecenoate (n-C18:1) | cytosol | - | WP_062483293.1 | -
Lysophospholipase L2 (2-acylglycerophosphoglycerol, n-C12:0) | 2-Acyl-sn-glycero-3-phosphoglycerol (n-C12:0) + H2O -> Dodecanoate (n-C12:0) + Glycerophosphoglycerol + H+ | cytosol | - | WP_062483293.1 | -
Glycerophosphodiester phosphodiesterase (Glycerophosphoglycerol) | Glycerophosphoglycerol + H2O -> Glycerol + Glycerol 3-phosphate + H+ | cytosol | 3.1.4.46 | WP_062483310.1 or WP_082633161.1 | -
Lysophospholipase L2 (2-acylglycerophosphoglycerol, n-C14:0) | 2-Acyl-sn-glycero-3-phosphoglycerol (n-C14:0) + H2O -> Glycerophosphoglycerol + H+ + Tetradecanoate (n-C14:0) | cytosol | - | WP_062483293.1 | -
Lysophospholipase L2 (2-acylglycerophosphoglycerol, n-C14:1) | 2-Acyl-sn-glycero-3-phosphoglycerol (n-C14:1) + H2O -> Glycerophosphoglycerol + H+ + Tetradecenoate (n-C14:1) | cytosol | - | WP_062483293.1 | -
Lysophospholipase L2 (2-acylglycerophosphoglycerol, n-C16:0) | 2-Acyl-sn-glycero-3-phosphoglycerol (n-C16:0) + H2O -> Glycerophosphoglycerol + H+ + Hexadecanoate (n-C16:0) | cytosol | - | WP_062483293.1 | -
Lysophospholipase L2 (2-acylglycerophosphoglycerol, n-C16:1) | 2-Acyl-sn-glycero-3-phosphoglycerol (n-C16:1) + H2O -> Glycerophosphoglycerol + H+ + Hexadecenoate (n-C16:1) | cytosol | - | WP_062483293.1 | -
Lysophospholipase L2 (2-acylglycerophosphoglycerol, n-C18:0) | 2-Acyl-sn-glycero-3-phosphoglycerol (n-C18:0) + H2O -> Glycerophosphoglycerol + H+ + Octadecanoate (n-C18:0) | cytosol | - | WP_062483293.1 | -
Lysophospholipase L2 (2-acylglycerophosphoglycerol, n-C18:1) | 2-Acyl-sn-glycero-3-phosphoglycerol (n-C18:1) + H2O -> Glycerophosphoglycerol + H+ + Octadecenoate (n-C18:1) | cytosol | - | WP_062483293.1 | -
Phosphatidylglycerol phosphate phosphatase (periplasm, n-C14:0) | H2O + Phosphatidylglycerophosphate (didodecanoyl, n-C12:0) -> Phosphatidylglycerol (didodecanoyl, n-C12:0) + Phosphate | periplasm | 3.1.3.27 | WP_062481218.1 | -
Phospholipase A1 (phosphatidylglycerol, n-C12:0) (periplasm) | H2O + Phosphatidylglycerol (didodecanoyl, n-C12:0) -> 2-Acyl-sn-glycero-3-phosphoglycerol (n-C12:0) + Dodecanoate (n-C12:0) + H+ | periplasm | - | WP_062476573.1 | -
Phospholipase A2 (phosphatidylglycerol, n-C12:0) (periplasm) | H2O + Phosphatidylglycerol (didodecanoyl, n-C12:0) -> 1-Acyl-sn-glycero-3-phosphoglycerol (n-C12:0) + Dodecanoate (n-C12:0) + H+ | periplasm | - | WP_062476573.1 | -
Lysophospholipase L1 (2-acylglycerophosphoglycerol, n-C12:0) (periplasm) | 1-Acyl-sn-glycero-3-phosphoglycerol (n-C12:0) + H2O -> Dodecanoate (n-C12:0) + Glycerophosphoglycerol + H+ | periplasm | - | WP_062484162.1 | -
Glycerophosphodiester phosphodiesterase (Glycerophosphoglycerol) | Glycerophosphoglycerol + H2O -> Glycerol + Glycerol 3-phosphate + H+ | periplasm | 3.1.4.46 | WP_082633161.1 | -
Phosphatidylglycerol phosphate phosphatase (periplasm, n-C14:0) | H2O + Phosphatidylglycerophosphate (ditetradecanoyl, n-C14:0) -> Phosphatidylglycerol (ditetradecanoyl, n-C14:0) + Phosphate | periplasm | - | WP_062481218.1 | -
Phospholipase A1 (phosphatidylglycerol, n-C14:0) (periplasm) | H2O + Phosphatidylglycerol (ditetradecanoyl, n-C14:0) -> 2-Acyl-sn-glycero-3-phosphoglycerol (n-C14:0) + H+ + Tetradecanoate (n-C14:0) | periplasm | - | WP_062476573.1 | -
Phospholipase A2 (phosphatidylglycerol, n-C14:0) (periplasm) | H2O + Phosphatidylglycerol (ditetradecanoyl, n-C14:0) -> 1-Acyl-sn-glycero-3-phosphoglycerol (n-C14:0) + H+ + Tetradecanoate (n-C14:0) | periplasm | - | WP_062476573.1 | -
Lysophospholipase L1 (2-acylglycerophosphoglycerol, n-C14:0) (periplasm) | 1-Acyl-sn-glycero-3-phosphoglycerol (n-C14:0) + H2O -> Glycerophosphoglycerol + H+ + Tetradecanoate (n-C14:0) | periplasm | - | WP_062484162.1 | -
Phosphatidylglycerol phosphate phosphatase (periplasm, n-C14:1) | H2O + Phosphatidylglycerophosphate (ditetradec-7-enoyl, n-C14:1) -> Phosphatidylglycerol (ditetradec-7-enoyl, n-C14:1) + Phosphate | periplasm | - | WP_062481218.1 | -
Phospholipase A1 (phosphatidylglycerol, n-C14:1) (periplasm) | H2O + Phosphatidylglycerol (ditetradec-7-enoyl, n-C14:1) -> 2-Acyl-sn-glycero-3-phosphoglycerol (n-C14:1) + H+ + Tetradecenoate (n-C14:1) | periplasm | - | WP_062476573.1 | -
Phospholipase A2 (phosphatidylglycerol, n-C14:1) (periplasm) | H2O + Phosphatidylglycerol (ditetradec-7-enoyl, n-C14:1) -> 1-Acyl-sn-glycero-3-phosphoglycerol (n-C14:1) + H+ + Tetradecenoate (n-C14:1) | periplasm | - | WP_062476573.1 | -
Lysophospholipase L1 (2-acylglycerophosphoglycerol, n-C14:1) (periplasm) | 1-Acyl-sn-glycero-3-phosphoglycerol (n-C14:1) + H2O -> Glycerophosphoglycerol + H+ + Tetradecenoate (n-C14:1) | periplasm | - | WP_062484162.1 | -
Phosphatidylglycerol phosphate phosphatase (periplasm, n-C16:0) | H2O + Phosphatidylglycerophosphate (dihexadecanoyl, n-C16:0) -> Phosphatidylglycerol (dihexadecanoyl, n-C16:0) + Phosphate | periplasm | 3.1.3.27 | WP_062481218.1 | -
Phospholipase A1 (phosphatidylglycerol, n-C16:0) (periplasm) | H2O + Phosphatidylglycerol (dihexadecanoyl, n-C16:0) -> 2-Acyl-sn-glycero-3-phosphoglycerol (n-C16:0) + H+ + Hexadecanoate (n-C16:0) | periplasm | - | WP_062476573.1 | -
Phospholipase A2 (phosphatidylglycerol, n-C16:0) (periplasm) | H2O + Phosphatidylglycerol (dihexadecanoyl, n-C16:0) -> 1-Acyl-sn-glycero-3-phosphoglycerol (n-C16:0) + H+ + Hexadecanoate (n-C16:0) | periplasm | - | WP_062476573.1 | -
Lysophospholipase L1 (2-acylglycerophosphoglycerol, n-C16:0) (periplasm) | 1-Acyl-sn-glycero-3-phosphoglycerol (n-C16:0) + H2O -> Glycerophosphoglycerol + H+ + Hexadecanoate (n-C16:0) | periplasm | - | WP_062484162.1 | -
Phosphatidylglycerol phosphate phosphatase (periplasm, n-C16:1) | H2O + Phosphatidylglycerophosphate (dihexadec-9-enoyl, n-C16:1) -> Phosphatidylglycerol (dihexadec-9-enoyl, n-C16:1) + Phosphate | periplasm | 3.1.3.27 | WP_062481218.1 | -
Phospholipase A1 (phosphatidylglycerol, n-C16:1) (periplasm) | H2O + Phosphatidylglycerol (dihexadec-9-enoyl, n-C16:1) -> 2-Acyl-sn-glycero-3-phosphoglycerol (n-C16:1) + H+ + Hexadecenoate (n-C16:1) | periplasm | - | WP_062476573.1 | -
Phospholipase A2 (phosphatidylglycerol, n-C16:1) (periplasm) | H2O + Phosphatidylglycerol (dihexadec-9-enoyl, n-C16:1) -> 1-Acyl-sn-glycero-3-phosphoglycerol (n-C16:1) + H+ + Hexadecenoate (n-C16:1) | periplasm | - | WP_062476573.1 | -
Lysophospholipase L1 (2-acylglycerophosphoglycerol, n-C16:1) (periplasm) | 1-Acyl-sn-glycero-3-phosphoglycerol (n-C16:1) + H2O -> Glycerophosphoglycerol + H+ + Hexadecenoate (n-C16:1) | periplasm | - | WP_062484162.1 | -
Phosphatidylglycerol phosphate phosphatase (periplasm, n-C18:0) | H2O + Phosphatidylglycerophosphate (dioctadecanoyl, n-C18:0) -> Phosphatidylglycerol (dioctadecanoyl, n-C18:0) + Phosphate | periplasm | 3.1.3.27 | WP_062481218.1 | -
Phospholipase A1 (phosphatidylglycerol, n-C18:0) (periplasm) | H2O + Phosphatidylglycerol (dioctadecanoyl, n-C18:0) -> 2-Acyl-sn-glycero-3-phosphoglycerol (n-C18:0) + H+ + Octadecanoate (n-C18:0) | periplasm | - | WP_062476573.1 | -
Phospholipase A2 (phosphatidylglycerol, n-C18:0) (periplasm) | H2O + Phosphatidylglycerol (dioctadecanoyl, n-C18:0) -> 1-Acyl-sn-glycero-3-phosphoglycerol (n-C18:0) + H+ + Octadecanoate (n-C18:0) | periplasm | - | WP_062476573.1 | -
Lysophospholipase L1 (2-acylglycerophosphoglycerol, n-C18:0) (periplasm) | 1-Acyl-sn-glycero-3-phosphoglycerol (n-C18:0) + H2O -> Glycerophosphoglycerol + H+ + Octadecanoate (n-C18:0) | periplasm | - | WP_062484162.1 | -
Phosphatidylglycerol phosphate phosphatase (periplasm, n-C18:1) | H2O + Phosphatidylglycerophosphate (dioctadec-11-enoyl, n-C18:1) -> Phosphatidylglycerol (dioctadec-11-enoyl, n-C18:1) + Phosphate | periplasm | 3.1.3.27 | WP_062481218.1 | -
Phospholipase A1 (phosphatidylglycerol, n-C18:1) (periplasm) | H2O + Phosphatidylglycerol (dioctadec-11-enoyl, n-C18:1) -> 2-Acyl-sn-glycero-3-phosphoglycerol (n-C18:1) + H+ + Octadecenoate (n-C18:1) | periplasm | - | WP_062476573.1 | -
Phospholipase A2 (phosphatidylglycerol, n-C18:1) (periplasm) | H2O + Phosphatidylglycerol (dioctadec-11-enoyl, n-C18:1) -> 1-Acyl-sn-glycero-3-phosphoglycerol (n-C18:1) + H+ + Octadecenoate (n-C18:1) | periplasm | - | WP_062476573.1 | -
Lysophospholipase L1 (2-acylglycerophosphoglycerol, n-C18:1) (periplasm) | 1-Acyl-sn-glycero-3-phosphoglycerol (n-C18:1) + H2O -> Glycerophosphoglycerol + H+ + Octadecenoate (n-C18:1) | periplasm | - | WP_062484162.1 | -
Phospholipase A1 (phosphatidate, n-C12:0) (periplasm) | H2O + 1,2-didodecanoyl-sn-glycerol 3-phosphate -> 2-dodecanoyl-sn-glycerol 3-phosphate + Dodecanoate (n-C12:0) | periplasm | 3.1.1.32 | WP_062476573.1 | -
Phospholipase A1 (phosphatidate, n-C14:0) (periplasm) | H2O + 1,2-ditetradecanoyl-sn-glycerol 3-phosphate -> 2-tetradecanoyl-sn-glycerol 3-phosphate + Tetradecanoate (n-C14:0) | periplasm | 3.1.1.32 | WP_062476573.1 | -
Phospholipase A1 (phosphatidate, n-C14:1) (periplasm) | H2O + 1,2-ditetradec-7-enoyl-sn-glycerol 3-phosphate -> 2-tetradec-7-enoyl-sn-glycerol 3-phosphate + Tetradecenoate (n-C14:1) | periplasm | 3.1.1.32 | WP_062476573.1 | -
Phospholipase A1 (phosphatidate, n-C16:0) (periplasm) | H2O + 1,2-dihexadecanoyl-sn-glycerol 3-phosphate -> 2-hexadecanoyl-sn-glycerol 3-phosphate + Hexadecanoate (n-C16:0) | periplasm | 3.1.1.32 | WP_062476573.1 | -
Phospholipase A1 (phosphatidate, n-C16:1) (periplasm) | H2O + 1,2-dihexadec-9-enoyl-sn-glycerol 3-phosphate -> 2-hexadec-9-enoyl-sn-glycerol 3-phosphate + Hexadecenoate (n-C16:1) | periplasm | - | WP_062476573.1 | -
Phospholipase A1 (phosphatidate, n-C18:0) (periplasm) | H2O + 1,2-dioctadecanoyl-sn-glycerol 3-phosphate -> 2-octadecanoyl-sn-glycerol 3-phosphate + Octadecanoate (n-C18:0) | periplasm | 3.1.1.32 | WP_062476573.1 | -
Phospholipase A1 (phosphatidate, n-C18:1) (periplasm) | H2O + 1,2-dioctadec-11-enoyl-sn-glycerol 3-phosphate -> 2-octadec-11-enoyl-sn-glycerol 3-phosphate + Octadecenoate (n-C18:1) | periplasm | - | WP_062476573.1 | -
Phospholipase A1 (phosphatidylethanolamine, n-C12:0) (periplasm) | H2O + Phosphatidylethanolamine (didodecanoyl, n-C12:0) -> 2-Acyl-sn-glycero-3-phosphoethanolamine (n-C12:0) + Dodecanoate (n-C12:0) + H+ | periplasm | - | WP_062476573.1 | -
Phospholipase A1 (phosphatidylethanolamine, n-C14:0) (periplasm) | H2O + Phosphatidylethanolamine (ditetradecanoyl, n-C14:0) -> 2-Acyl-sn-glycero-3-phosphoethanolamine (n-C14:0) + H+ + Tetradecanoate (n-C14:0) | periplasm | - | WP_062476573.1 | -
Phospholipase A1 (phosphatidylethanolamine, n-C14:1) (periplasm) | H2O + Phosphatidylethanolamine (ditetradec-7-enoyl, n-C14:1) -> 2-Acyl-sn-glycero-3-phosphoethanolamine (n-C14:1) + H+ + Tetradecenoate (n-C14:1) | periplasm | - | WP_062476573.1 | -
Phospholipase A1 (phosphatidylethanolamine, n-C16:0) (periplasm) | H2O + Phosphatidylethanolamine (dihexadecanoyl, n-C16:0) -> 2-Acyl-sn-glycero-3-phosphoethanolamine (n-C16:0) + H+ + Hexadecanoate (n-C16:0) | periplasm | 3.1.1.32 | WP_062476573.1 | -
Phospholipase A1 (phosphatidylethanolamine, n-C16:1) (periplasm) | H2O + Phosphatidylethanolamine (dihexadec-9enoyl, n-C16:1) -> 2-Acyl-sn-glycero-3-phosphoethanolamine (n-C16:1) + H+ + Hexadecenoate (n-C16:1) | periplasm | - | WP_062476573.1 | -
Phospholipase A1 (phosphatidylethanolamine, n-C18:0) (periplasm) | H2O + Phosphatidylethanolamine (dioctadecanoyl, n-C18:0) -> 2-Acyl-sn-glycero-3-phosphoethanolamine (n-C18:0) + H+ + Octadecanoate (n-C18:0) | periplasm | 3.1.1.32 | WP_062476573.1 | -
Phospholipase A1 (phosphatidylethanolamine, n-C18:1) (periplasm) | H2O + Phosphatidylethanolamine (dioctadec-11-enoyl, n-C18:1) -> 2-Acyl-sn-glycero-3-phosphoethanolamine (n-C18:1) + H+ + Octadecenoate (n-C18:1) | periplasm | - | WP_062476573.1 | -
Phospholipase A2 (phosphatidate, n-C12:0) (periplasm) | H2O + 1,2-didodecanoyl-sn-glycerol 3-phosphate -> 1-dodecanoyl-sn-glycerol 3-phosphate + Dodecanoate (n-C12:0) + H+ | periplasm | 3.1.1.4 | WP_062476573.1 | -
Lysophospholipase L1 (2-acylglycerophosphotidate, n-C12:0) (periplasm) | 1-dodecanoyl-sn-glycerol 3-phosphate + H2O -> Dodecanoate (n-C12:0) + Glycerol 3-phosphate + H+ | periplasm | 3.1.1.5 | WP_062484162.1 | -
Phospholipase A2 (phosphatidate, n-C14:0) (periplasm) | H2O + 1,2-ditetradecanoyl-sn-glycerol 3-phosphate -> 1-tetradecanoyl-sn-glycerol 3-phosphate + H+ + Tetradecanoate (n-C14:0) | periplasm | 3.1.1.4 | WP_062476573.1 | -
Lysophospholipase L1 (2-acylglycerophosphotidate, n-C14:0) (periplasm) | 1-tetradecanoyl-sn-glycerol 3-phosphate + H2O -> Glycerol 3-phosphate + H+ + Tetradecanoate (n-C14:0) | periplasm | 3.1.1.5 | WP_062484162.1 | -
Phospholipase A2 (phosphatidate, n-C14:1) (periplasm) | H2O + 1,2-ditetradec-7-enoyl-sn-glycerol 3-phosphate -> 1-tetradec-7-enoyl-sn-glycerol 3-phosphate + H+ + Tetradecenoate (n-C14:1) | periplasm | 3.1.1.4 | WP_062476573.1 | -
Lysophospholipase L1 (2-acylglycerophosphotidate, n-C14:1) (periplasm) | 1-tetradec-7-enoyl-sn-glycerol 3-phosphate + H2O -> Glycerol 3-phosphate + H+ + Tetradecenoate (n-C14:1) | periplasm | 3.1.1.5 | WP_062484162.1 | -
Phospholipase A2 (phosphatidate, n-C16:0) (periplasm) | H2O + 1,2-dihexadecanoyl-sn-glycerol 3-phosphate -> 1-hexadecanoyl-sn-glycerol 3-phosphate + H+ + Hexadecanoate (n-C16:0) | periplasm | 3.1.1.4 | WP_062476573.1 | -
Lysophospholipase L1 (2-acylglycerophosphotidate, n-C16:0) (periplasm) | 1-hexadecanoyl-sn-glycerol 3-phosphate + H2O -> Glycerol 3-phosphate + H+ + Hexadecanoate (n-C16:0) | periplasm | 3.1.1.5 | WP_062484162.1 | -
Phospholipase A2 (phosphatidate, n-C16:1) (periplasm) | H2O + 1,2-dihexadec-9-enoyl-sn-glycerol 3-phosphate -> 1-hexadec-9-enoyl-sn-glycerol 3-phosphate + H+ + Hexadecenoate (n-C16:1) | periplasm | - | WP_062476573.1 | -
Lysophospholipase L1 (2-acylglycerophosphotidate, n-C16:1) (periplasm) | 1-hexadec-9-enoyl-sn-glycerol 3-phosphate + H2O -> Glycerol 3-phosphate + H+ + Hexadecenoate (n-C16:1) | periplasm | - | WP_062484162.1 | -
Phospholipase A2 (phosphatidate, n-C18:0) (periplasm) | H2O + 1,2-dioctadecanoyl-sn-glycerol 3-phosphate -> 1-octadecanoyl-sn-glycerol 3-phosphate + H+ + Octadecanoate (n-C18:0) | periplasm | 3.1.1.4 | WP_062476573.1 | -
Lysophospholipase L1 (2-acylglycerophosphotidate, n-C18:0) (periplasm) | 1-octadecanoyl-sn-glycerol 3-phosphate + H2O -> Glycerol 3-phosphate + H+ + Octadecanoate (n-C18:0) | periplasm | 3.1.1.5 | WP_062484162.1 | -
Phospholipase A2 (phosphatidate, n-C18:1) (periplasm) | H2O + 1,2-dioctadec-11-enoyl-sn-glycerol 3-phosphate -> 1-octadec-11-enoyl-sn-glycerol 3-phosphate + H+ + Octadecenoate (n-C18:1) | periplasm | - | WP_062476573.1 | -
Lysophospholipase L1 (2-acylglycerophosphotidate, n-C18:1) (periplasm) | 1-octadec-11-enoyl-sn-glycerol 3-phosphate + H2O -> Glycerol 3-phosphate + H+ + Octadecenoate (n-C18:1) | periplasm | - | WP_062484162.1 | -
Phospholipase A2 (phosphatidylethanolamine, n-C12:0) (periplasm) | H2O + Phosphatidylethanolamine (didodecanoyl, n-C12:0) -> 1-Acyl-sn-glycero-3-phosphoethanolamine (n-C12:0) + Dodecanoate (n-C12:0) + H+ | periplasm | - | WP_062476573.1 | -
Lysophospholipase L1 (2-acylglycerophosphoethanolamine, n-C12:0) (periplasm) | 1-Acyl-sn-glycero-3-phosphoethanolamine (n-C12:0) + H2O -> Dodecanoate (n-C12:0) + Sn-Glycero-3-phosphoethanolamine + H+ | periplasm | - | WP_062484162.1 | -
Glycerophosphodiester phosphodiesterase (Glycerophosphoethanolamine) | Sn-Glycero-3-phosphoethanolamine + H2O -> Ethanolamine + Glycerol 3-phosphate + H+ | periplasm | 3.1.4.46 | WP_082633161.1 | -
Phospholipase A2 (phosphatidylethanolamine, n-C14:0) (periplasm) | H2O + Phosphatidylethanolamine (ditetradecanoyl, n-C14:0) -> 1-Acyl-sn-glycero-3-phosphoethanolamine (n-C14:0) + H+ + Tetradecanoate (n-C14:0) | periplasm | - | WP_062476573.1 | -
Lysophospholipase L1 (2-acylglycerophosphoethanolamine, n-C14:0) (periplasm) | 1-Acyl-sn-glycero-3-phosphoethanolamine (n-C14:0) + H2O -> Sn-Glycero-3-phosphoethanolamine + H+ + Tetradecanoate (n-C14:0) | periplasm | - | WP_062484162.1 | -
Phospholipase A2 (phosphatidylethanolamine, n-C14:1) (periplasm) | H2O + Phosphatidylethanolamine (ditetradec-7-enoyl, n-C14:1) -> 1-Acyl-sn-glycero-3-phosphoethanolamine (n-C14:1) + H+ + Tetradecenoate (n-C14:1) | periplasm | - | WP_062476573.1 | -
Lysophospholipase L1 (2-acylglycerophosphoethanolamine, n-C14:1) (periplasm) | 1-Acyl-sn-glycero-3-phosphoethanolamine (n-C14:1) + H2O -> Sn-Glycero-3-phosphoethanolamine + H+ + Tetradecenoate (n-C14:1) | periplasm | - | WP_062484162.1 | -
Phospholipase A2 (phosphatidylethanolamine, n-C16:0) (periplasm) | H2O + Phosphatidylethanolamine (dihexadecanoyl, n-C16:0) -> 1-Acyl-sn-glycero-3-phosphoethanolamine (n-C16:0) + H+ + Hexadecanoate (n-C16:0) | periplasm | - | WP_062476573.1 | -
Lysophospholipase L1 (2-acylglycerophosphoethanolamine, n-C16:0) (periplasm) | 1-Acyl-sn-glycero-3-phosphoethanolamine (n-C16:0) + H2O -> Sn-Glycero-3-phosphoethanolamine + H+ + Hexadecanoate (n-C16:0) | periplasm | - | WP_062484162.1 | -
Phospholipase A2 (phosphatidylethanolamine, n-C16:1) (periplasm) | H2O + Phosphatidylethanolamine (dihexadec-9enoyl, n-C16:1) -> 1-Acyl-sn-glycero-3-phosphoethanolamine (n-C16:1) + H+ + Hexadecenoate (n-C16:1) | periplasm | - | WP_062476573.1 | -
Lysophospholipase L1 (2-acylglycerophosphoethanolamine, n-C16:1) (periplasm) | 1-Acyl-sn-glycero-3-phosphoethanolamine (n-C16:1) + H2O -> Sn-Glycero-3-phosphoethanolamine + H+ + Hexadecenoate (n-C16:1) | periplasm | - | WP_062484162.1 | -
Phospholipase A2 (phosphatidylethanolamine, n-C18:0) (periplasm) | H2O + Phosphatidylethanolamine (dioctadecanoyl, n-C18:0) -> 1-Acyl-sn-glycero-3-phosphoethanolamine (n-C18:0) + H+ + Octadecanoate (n-C18:0) | periplasm | - | WP_062476573.1 | -
Lysophospholipase L1 (2-acylglycerophosphoethanolamine, n-C18:0) (periplasm) | 1-Acyl-sn-glycero-3-phosphoethanolamine (n-C18:0) + H2O -> Sn-Glycero-3-phosphoethanolamine + H+ + Octadecanoate (n-C18:0) | periplasm | - | WP_062484162.1 | -
Phospholipase A2 (phosphatidylethanolamine, n-C18:1) (periplasm) | H2O + Phosphatidylethanolamine (dioctadec-11-enoyl, n-C18:1) -> 1-Acyl-sn-glycero-3-phosphoethanolamine (n-C18:1) + H+ + Octadecenoate (n-C18:1) | periplasm | - | WP_062476573.1 | -
Lysophospholipase L1 (2-acylglycerophosphoethanolamine, n-C18:1) (periplasm) | 1-Acyl-sn-glycero-3-phosphoethanolamine (n-C18:1) + H2O -> Sn-Glycero-3-phosphoethanolamine + H+ + Octadecenoate (n-C18:1) | periplasm | - | WP_062484162.1 | -